RNA biosynthesis > RNA polymerase II-dependent transcription > transcription co-activation > MEDIATOR complex > regulatory kinase module > component MED13
Digitaria exilis, MapMan bin assignment (PLAZA 5.0)

Identifier: 15.3.4.4.4.2
Parent bin: RNA biosynthesis > RNA polymerase II-dependent transcription > transcription co-activation > MEDIATOR complex > regulatory kinase module

Genes assigned to this bin (2):
- Dexi9A01G0049040
- Dexi9B01G0048490
